GMP biosynthesis in Amphiplicatus metriothermophilus

Class: Purine metabolism. Proteins placed by automatic annotation (unreviewed entries).

Sub-pathway: GMP from XMP (L-Gln route)
Step 1 of 1: GMP synthase (glutamine-hydrolyzing) (EC 6.3.5.2). Genes: guaA (SAMN06297382_2999, A0A239Q087)
  XMP + L-glutamine + ATP + H2O = GMP + L-glutamate + AMP + diphosphate + 2 H(+) [RHEA:11680]
